Organism: Aquimarina spongiae. Proteins placed by automatic annotation (unreviewed entries).

Sub-pathway: phosphatidylethanolamine from CDP-diacylglycerol
Step 2 of 2: phosphatidylserine decarboxylase (EC 4.1.1.65). Genes: psd (SAMN04488508_106315, A0A1M6HJI6)
  a 1,2-diacyl-sn-glycero-3-phospho-L-serine + H(+) = a 1,2-diacyl-sn-glycero-3-phosphoethanolamine + CO2 [RHEA:20828]

Pathway: phosphatidylethanolamine biosynthesis (phospholipid metabolism) in Aquimarina spongiae.
